L-isoleucine biosynthesis in Vreelandella arcis

Class: Amino-acid biosynthesis. Proteins placed by automatic annotation (unreviewed entries).

Sub-pathway: 2-oxobutanoate from L-threonine
Step 1 of 1: threonine ammonia-lyase (EC 4.3.1.19). Genes: ilvA (SAMN04487951_12120, A0A1H0IP22)
  L-threonine = 2-oxobutanoate + NH4(+) [RHEA:22108]

Sub-pathway: L-isoleucine from 2-oxobutanoate
Step 1 of 4: acetolactate synthase (EC 2.2.1.6). Genes: SAMN04487951_1184 (A0A1H0I233), SAMN04487951_1185 (A0A1H0I266)
  2 pyruvate + H(+) = (2S)-2-acetolactate + CO2 [RHEA:25249]
Step 2 of 4: ketol-acid reductoisomerase (NADP(+)) (EC 1.1.1.86); ketol-acid reductoisomerase [NAD(P)(+)] (EC 1.1.1.383). Genes: ilvC (SAMN04487951_1182, A0A1H0I1Z5)
  (2R)-2,3-dihydroxy-3-methylbutanoate + NADP(+) = (2S)-2-acetolactate + NADPH + H(+) [RHEA:22068]
  (2R,3R)-2,3-dihydroxy-3-methylpentanoate + NADP(+) = (S)-2-ethyl-2-hydroxy-3-oxobutanoate + NADPH + H(+) [RHEA:13493]
Step 3 of 4: dihydroxy-acid dehydratase (EC 4.2.1.9). Genes: ilvD (SAMN04487951_11472, A0A1H0H762)
  (2R)-2,3-dihydroxy-3-methylbutanoate = 3-methyl-2-oxobutanoate + H2O [RHEA:24809]
  (2R,3R)-2,3-dihydroxy-3-methylpentanoate = (S)-3-methyl-2-oxopentanoate + H2O [RHEA:27694]
Step 4 of 4: branched-chain-amino-acid transaminase (EC 2.6.1.42). Genes: ilvE (SAMN04487951_10562, A0A1H0BEP3)
  L-isoleucine + 2-oxoglutarate = (S)-3-methyl-2-oxopentanoate + L-glutamate [RHEA:24801]
  L-leucine + 2-oxoglutarate = 4-methyl-2-oxopentanoate + L-glutamate [RHEA:18321]
  L-valine + 2-oxoglutarate = 3-methyl-2-oxobutanoate + L-glutamate [RHEA:24813]
Step 4 of 4: branched-chain-amino-acid transaminase (EC 2.6.1.42). Genes: SAMN04487951_105159 (A0A1H0BPG1)
  L-valine + 2-oxoglutarate = 3-methyl-2-oxobutanoate + L-glutamate [RHEA:24813]
  L-leucine + 2-oxoglutarate = 4-methyl-2-oxopentanoate + L-glutamate [RHEA:18321]
  L-isoleucine + 2-oxoglutarate = (S)-3-methyl-2-oxopentanoate + L-glutamate [RHEA:24801]
